A KEGG organism pathway
Organism: Methylophaga nitratireducenticrescens (Prokaryotes > Bacteria > other Gammaproteobacteria > Methylophaga)
Projected from a reference pathway through KEGG orthologs, so not all of it need apply to this organism.

[Reaction sequence 1 (genes listed for only part of it)]
Step 1: Sulfur-carrier protein => Adenylyl-[sulfur-carrier protein]. Reaction R07459. No gene is listed for this step.
Step 2: Adenylyl-[sulfur-carrier protein] => Thiocarboxy-[sulfur-carrier protein]. Reaction R07461. No gene is listed for this step.
Step 3: New starting compound: L-Tyrosine => Iminoglycine. Reaction R10246. No gene is listed for this step.
Step 4: 1-Deoxy-D-xylulose 5-phosphate + Iminoglycine + Thiocarboxy-[sulfur-carrier protein] => 2-[(2R,5Z)-2-Carboxy-4-methylthiazol-5(2H)-ylidene]ethyl phosphate. 1-Deoxy-D-xylulose 5-phosphate + Iminoglycine + Thiocarboxy-[sulfur-carrier protein] <=> 2-[(2R,5Z)-2-Carboxy-4-methylthiazol-5(2H)-ylidene]ethyl phosphate + Sulfur-carrier protein + 2 H2O (R10247, EC 2.8.1.10). Catalysed by thiazole synthase: Q7A_2103.
Step 5: 2-[(2R,5Z)-2-Carboxy-4-methylthiazol-5(2H)-ylidene]ethyl phosphate => 2-(2-Carboxy-4-methylthiazol-5-yl)ethyl phosphate. Reaction R09977. No gene is listed for this step.
Step 6: New starting compound: Aminoimidazole ribotide => 4-Amino-2-methyl-5-(phosphooxymethyl)pyrimidine. Aminoimidazole ribotide + S-Adenosyl-L-methionine <=> 4-Amino-2-methyl-5-(phosphooxymethyl)pyrimidine + 5'-Deoxyadenosine + L-Methionine + Formate + CO (R03472, EC 4.1.99.17). Catalysed by phosphomethylpyrimidine synthase: Q7A_2106.
Step 7: 4-Amino-2-methyl-5-(phosphooxymethyl)pyrimidine => 4-Amino-5-hydroxymethyl-2-methylpyrimidine diphosphate. ATP + 4-Amino-2-methyl-5-(phosphooxymethyl)pyrimidine <=> ADP + 4-Amino-5-hydroxymethyl-2-methylpyrimidine diphosphate (R04509, EC 2.7.4.7). Catalysed by hydroxymethylpyrimidine kinase / phosphomethylpyrimidine kinase / thiamine-phosphate diphosphorylase: Q7A_2102.
Step 8: 4-Amino-5-hydroxymethyl-2-methylpyrimidine diphosphate + 2-(2-Carboxy-4-methylthiazol-5-yl)ethyl phosphate => Thiamin monophosphate. 4-Amino-5-hydroxymethyl-2-methylpyrimidine diphosphate + 2-(2-Carboxy-4-methylthiazol-5-yl)ethyl phosphate <=> Thiamin monophosphate + Diphosphate + CO2 (R10712, EC 2.5.1.3). Catalysed by hydroxymethylpyrimidine kinase / phosphomethylpyrimidine kinase / thiamine-phosphate diphosphorylase: Q7A_2102.
Step 9: Thiamin monophosphate => Thiamin diphosphate. ATP + Thiamin monophosphate <=> ADP + Thiamin diphosphate (R00617, EC 2.7.4.16). Catalysed by thiamine-monophosphate kinase: thiL (Q7A_979).

[Reaction sequence 2 (genes listed for only part of it)]
Step 1: 5-(2-Hydroxyethyl)-4-methylthiazole => 4-Methyl-5-(2-phosphooxyethyl)thiazole. Reaction R04448. No gene is listed for this step.
Step 2: New starting compound: 4-Amino-5-hydroxymethyl-2-methylpyrimidine => 4-Amino-2-methyl-5-(phosphooxymethyl)pyrimidine. ATP + 4-Amino-5-hydroxymethyl-2-methylpyrimidine <=> ADP + 4-Amino-2-methyl-5-(phosphooxymethyl)pyrimidine (R03471, EC 2.7.1.49). Catalysed by hydroxymethylpyrimidine kinase / phosphomethylpyrimidine kinase / thiamine-phosphate diphosphorylase: Q7A_2102.
Step 3: 4-Amino-2-methyl-5-(phosphooxymethyl)pyrimidine => 4-Amino-5-hydroxymethyl-2-methylpyrimidine diphosphate. Reaction R04509 (Q7A_2102), as in step 7 of reaction sequence 1.
Step 4: 4-Amino-5-hydroxymethyl-2-methylpyrimidine diphosphate + 4-Methyl-5-(2-phosphooxyethyl)thiazole => Thiamin monophosphate. 4-Amino-5-hydroxymethyl-2-methylpyrimidine diphosphate + 4-Methyl-5-(2-phosphooxyethyl)thiazole <=> Diphosphate + Thiamin monophosphate (R03223, EC 2.5.1.3). Catalysed by hydroxymethylpyrimidine kinase / phosphomethylpyrimidine kinase / thiamine-phosphate diphosphorylase: Q7A_2102.

[Further reactions]
* Glycine => Iminoglycine. Glycine + Oxygen <=> Iminoglycine + Hydrogen peroxide (R07463, EC 1.4.3.19). Catalysed by glycine oxidase: Q7A_2105.
* Thiamin diphosphate => Thiamin triphosphate. Thiamin diphosphate + ADP <=> Thiamin triphosphate + AMP (R11319, EC 2.7.4.3). Catalysed by adenylate kinase: Q7A_2985.
* D-Glyceraldehyde 3-phosphate + Pyruvate => 1-Deoxy-D-xylulose 5-phosphate. Pyruvate + D-Glyceraldehyde 3-phosphate <=> 1-Deoxy-D-xylulose 5-phosphate + CO2 (R05636, EC 2.2.1.7). Catalysed by 1-deoxy-D-xylulose-5-phosphate synthase: Q7A_1172.
* [Enzyme]-cysteine + L-Cysteine => [Enzyme]-S-sulfanylcysteine. [Enzyme]-cysteine + L-Cysteine <=> [Enzyme]-S-sulfanylcysteine + L-Alanine (R07460, EC 2.8.1.7). Catalysed by cysteine desulfurase: Q7A_1500.

The pathway described above: Thiamine metabolism - Methylophaga nitratireducenticrescens
KEGG pathway mej00730
Class: Metabolism > Metabolism of cofactors and vitamins
